EMBL GEMs Paracoccus saliphilus DSM 18447: Purine and Pyrimidine Biosynthesis
Organism: Paracoccus saliphilus DSM 18447
22 reactions and 21 genes.
The model file names no subsystems; reactions are grouped by the subsystem or pathway that their identifiers have in BiGG, VMH, KEGG or MetaCyc, so a group may be only a fragment of its pathway.

reaction | equation | compartment | EC | gene rule | PMID
Adenylosuccinate synthase | L-Aspartate + GTP + IMP → N6-(1,2-Dicarboxyethyl)-AMP + GDP + 2 H+ + Phosphate | cytosol | 6.3.4.4 | WP_076527008.1 | -
Adenylsuccinate lyase | N6-(1,2-Dicarboxyethyl)-AMP ⇌ AMP + Fumarate | cytosol | 4.3.2.2 | WP_076525882.1 | -
Adenylosuccinate lyase | (S)-2-[5-Amino-1-(5-phospho-D-ribosyl)imidazole-4-carboxamido]succinate ⇌ 5-Amino-1-(5-Phospho-D-ribosyl)imidazole-4-carboxamide + Fumarate | cytosol | 4.3.2.2 | WP_076525882.1 | -
Phosphoribosylaminoimidazolecarboxamide formyltransferase | 10-Formyltetrahydrofolate + 5-Amino-1-(5-Phospho-D-ribosyl)imidazole-4-carboxamide ⇌ 5-Formamido-1-(5-phospho-D-ribosyl)imidazole-4-carboxamide + 5,6,7,8-Tetrahydrofolate | cytosol | 2.1.2.3 | WP_076522742.1 | -
IMP cyclohydrolase | H2O + IMP ⇌ 5-Formamido-1-(5-phospho-D-ribosyl)imidazole-4-carboxamide | cytosol | 3.5.4.10 | WP_076522742.1 | -
Phosphoribosylglycinamide formyltransferase | 10-Formyltetrahydrofolate + N1-(5-Phospho-D-ribosyl)glycinamide ⇌ N2-Formyl-N1-(5-phospho-D-ribosyl)glycinamide + H+ + 5,6,7,8-Tetrahydrofolate | cytosol | 2.1.2.2 | WP_076524425.1 | -
Phosphoribosylformylglycinamidine synthase | ATP + N2-Formyl-N1-(5-phospho-D-ribosyl)glycinamide + L-Glutamine + H2O → ADP + 2-(Formamido)-N1-(5-phospho-D-ribosyl)acetamidine + L-Glutamate + H+ + Phosphate | cytosol | 6.3.5.3 | WP_076524357.1 | -
Phosphoribosylaminoimidazole synthase | ATP + 2-(Formamido)-N1-(5-phospho-D-ribosyl)acetamidine → ADP + 5-amino-1-(5-phospho-D-ribosyl)imidazole + 2 H+ + Phosphate | cytosol | 6.3.3.1 | WP_076524565.1 | -
Phosphoribosylaminoimidazole carboxylase | 5-amino-1-(5-phospho-D-ribosyl)imidazole + ATP + Bicarbonate → 5-phosphoribosyl-5-carboxyaminoimidazole + ADP + H+ + Phosphate | cytosol | 6.3.4.18 | WP_076522326.1 | -
Phosphoribosylaminoimidazole carboxylase (mutase rxn) | 5-amino-1-(5-phospho-D-ribosyl)imidazole-4-carboxylate ⇌ 5-phosphoribosyl-5-carboxyaminoimidazole | cytosol | 5.4.99.18 | WP_076522326.1 or WP_076524136.1 | -
Aspartate carbamoyltransferase | L-Aspartate + Carbamoyl phosphate → N-Carbamoyl-L-aspartate + H+ + Phosphate | cytosol | 2.1.3.2 | WP_076527432.1 | -
Dihydroorotase | (S)-Dihydroorotate + H2O ⇌ N-Carbamoyl-L-aspartate + H+ | cytosol | 3.5.2.3 | WP_076525573.1 or WP_076527478.1 | -
CTP synthase (glutamine) | ATP + L-Glutamine + H2O + UTP → ADP + CTP + L-Glutamate + 2 H+ + Phosphate | cytosol | 6.3.4.2 | WP_076523218.1 | -
Dihydoorotic acid dehydrogenase (quinone8) | (S)-Dihydroorotate + Ubiquinone-8 → Orotate + Ubiquinol-8 | cytosol | - | - | -
Orotate phosphoribosyltransferase | Orotidine 5'-phosphate + Diphosphate ⇌ Orotate + 5-Phospho-alpha-D-ribose 1-diphosphate | cytosol | 2.4.2.10 | WP_076525571.1 | -
Glutamine phosphoribosyldiphosphate amidotransferase | L-Glutamine + H2O + 5-Phospho-alpha-D-ribose 1-diphosphate → L-Glutamate + Diphosphate + 5-Phospho-beta-D-ribosylamine | cytosol | 2.4.2.14 | WP_076525533.1 | -
Phosphoribosylglycinamide synthase | ATP + Glycine + 5-Phospho-beta-D-ribosylamine ⇌ ADP + N1-(5-Phospho-D-ribosyl)glycinamide + H+ + Phosphate | cytosol | 6.3.4.13 | WP_076524565.1 or WP_076528115.1 | -
IMP dehydrogenase | H2O + IMP + NAD+ → H+ + NADH + Xanthosine 5'-phosphate | cytosol | 1.1.1.205 | WP_076523061.1 or WP_076523371.1 | -
GMP synthase | ATP + Ammonium + Xanthosine 5'-phosphate → AMP + GMP + 2 H+ + Diphosphate | cytosol | 6.3.5.2 | WP_076522688.1 or WP_076524479.1 | -
GMP synthase | ATP + L-Glutamine + H2O + Xanthosine 5'-phosphate → AMP + L-Glutamate + GMP + 2 H+ + Diphosphate | cytosol | 6.3.5.2 | WP_076522688.1 or WP_076524479.1 | -
Orotidine-5'-phosphate decarboxylase | H+ + Orotidine 5'-phosphate → CO2 + UMP | cytosol | 4.1.1.23 | WP_076524693.1 | -
Phosphoribosylaminoimidazolesuccinocarboxamide synthase | 5-amino-1-(5-phospho-D-ribosyl)imidazole-4-carboxylate + L-Aspartate + ATP → (S)-2-[5-Amino-1-(5-phospho-D-ribosyl)imidazole-4-carboxamido]succinate + ADP + H+ + Phosphate | cytosol | 6.3.2.6 | WP_076522397.1 | -